Lipid metabolism > glycerolipid biosynthesis > triacylglycerol > acyl-CoA:diacylglycerol acyltransferase activities > cytosolic acyl-CoA:diacylglycerol acyltransferase (DGAT3)
Miscanthus sinensis, MapMan bin assignment (PLAZA 5.0)

Identifier: 5.2.3.1.3
Parent bin: Lipid metabolism > glycerolipid biosynthesis > triacylglycerol > acyl-CoA:diacylglycerol acyltransferase activities

Genes assigned to this bin (2):
- Misin16G049300
- Misin17G039000
